POLDIP2: predicted functional interactions
Reactome functional interaction network. Organism: Homo sapiens.

- POLDIP2 has a predicted functional interaction (classifier score) with DNAJA3 (0.89).